Glycerophospholipid metabolism - Ureibacillus thermophilus
KEGG pathway uth00564
Organism: Ureibacillus thermophilus (Prokaryotes > Bacteria > Bacilli > Ureibacillus)
Genes are placed on KEGG's reference pathway by orthology. The organism may not use every step.
Class: Metabolism > Lipid metabolism

Phosphatidylethanolamine (PE) biosynthesis, PA => PS => PE (module M00093, partly present):
Step 1: Phosphatidate => CDP-diacylglycerol. CTP + Phosphatidate <=> Diphosphate + CDP-diacylglycerol (R01799, EC 2.7.7.41). Catalysed by phosphatidate cytidylyltransferase: DKZ56_07220.
Step 2: CDP-diacylglycerol => Phosphatidylserine. CDP-diacylglycerol + L-Serine <=> CMP + Phosphatidylserine (R01800, EC 2.7.8.8). Catalysed by CDP-diacylglycerol---serine O-phosphatidyltransferase: pssA (DKZ56_14685).
Step 3: Phosphatidylserine => Phosphatidylethanolamine. Reaction R02055. No gene is listed for this step.

Further reactions:
- 1,2-Diacyl-sn-glycerol => Phosphatidate. ATP + 1,2-Diacyl-sn-glycerol <=> ADP + Phosphatidate (R02240, EC 2.7.1.107). Catalysed by diacylglycerol kinase (ATP): DKZ56_00435.
- sn-Glycero-3-phosphocholine => sn-Glycerol 3-phosphate + Choline. sn-Glycero-3-phosphocholine + H2O <=> Choline + sn-Glycerol 3-phosphate (R01030, EC 3.1.4.46). Catalysed by glycerophosphoryl diester phosphodiesterase: DKZ56_01250, DKZ56_06480.
- sn-Glycerol 3-phosphate <=> Glycerone phosphate. sn-Glycerol 3-phosphate + NAD+ <=> Glycerone phosphate + NADH + H+ (R00842, EC 1.1.1.94). Catalysed by glycerol-3-phosphate dehydrogenase (NAD(P)+): DKZ56_08195.
- 1-Acyl-sn-glycerol 3-phosphate => Phosphatidate. Phosphatidate + CoA <=> 1-Acyl-sn-glycerol 3-phosphate + Acyl-CoA (R02241, EC 2.3.1.51). Catalysed by 1-acyl-sn-glycerol-3-phosphate acyltransferase: DKZ56_03805.
- sn-Glycerol 1-phosphate => Heptaprenylglyceryl phosphate. sn-Glycerol 1-phosphate + all-trans-Heptaprenyl diphosphate <=> Heptaprenylglyceryl phosphate + Diphosphate (R12699, EC 2.5.1.-). Catalysed by heptaprenylglyceryl phosphate synthase: DKZ56_00475.
- Heptaprenylglycerol => Diacetylheptaprenylglycerol. Heptaprenylglycerol + 2 Acetyl-CoA <=> Diacetylheptaprenylglycerol + 2 CoA (R12701, EC 2.3.1.-). Catalysed by heptaprenylglycerol acetyltransferase: DKZ56_13715.
- sn-Glycerol 3-phosphate <=> Glycerone phosphate. sn-Glycerol 3-phosphate + NADP+ <=> Glycerone phosphate + NADPH + H+ (R00844, EC 1.1.1.94). Catalysed by glycerol-3-phosphate dehydrogenase (NAD(P)+): DKZ56_08195.
- sn-Glycerol 3-phosphate <=> Glycerone phosphate. sn-Glycerol 3-phosphate + FAD <=> Glycerone phosphate + FADH2 (R00848, EC 1.1.5.3). Catalysed by glycerol-3-phosphate dehydrogenase: DKZ56_07465.
- sn-Glycerol 3-phosphate => 1-Acyl-sn-glycerol 3-phosphate. Acyl phosphate + sn-Glycerol 3-phosphate <=> 1-Acyl-sn-glycerol 3-phosphate + Orthophosphate (R12241, EC 2.3.1.275). Catalysed by acyl phosphate:glycerol-3-phosphate acyltransferase: plsY (DKZ56_10315).
- sn-Glycero-3-phosphoethanolamine => Ethanolamine + sn-Glycerol 3-phosphate. sn-Glycero-3-phosphoethanolamine + H2O <=> Ethanolamine + sn-Glycerol 3-phosphate (R01470, EC 3.1.4.46). Catalysed by glycerophosphoryl diester phosphodiesterase: DKZ56_01250, DKZ56_06480.
- CDP-diacylglycerol => Phosphatidylglycerophosphate. CDP-diacylglycerol + sn-Glycerol 3-phosphate <=> CMP + Phosphatidylglycerophosphate (R01801, EC 2.7.8.5). Catalysed by CDP-diacylglycerol---glycerol-3-phosphate 3-phosphatidyltransferase: pgsA (DKZ56_07395).
- Phosphatidylglycerophosphate => Phosphatidylglycerol. Phosphatidylglycerophosphate + H2O <=> Phosphatidylglycerol + Orthophosphate (R02029, EC 3.1.3.27). Catalysed by phosphatidylglycerophosphatase: DKZ56_10765.
- Phosphatidylglycerol => Cardiolipin. 2 Phosphatidylglycerol <=> Cardiolipin + Glycerol (R07390, EC 2.7.8.-). Catalysed by cardiolipin synthase A/B: cls (DKZ56_00965).

Other genes on the map:
- DKZ56_12330: alpha/beta hydrolase [K01048; EC 3.1.1.5]
